AMP biosynthesis via salvage pathway in Mycoplasmopsis cynos C142

Class: Purine metabolism. Proteins placed by automatic annotation (unreviewed entries).

Sub-pathway: AMP from ADP
Step 1 of 1: adenylate kinase (EC 2.7.4.3). Genes: MCYN0050 (MCYN_0050, L0RUY5)
  AMP + ATP = 2 ADP [RHEA:12973]

Sub-pathway: AMP from adenine
Step 1 of 1: adenine phosphoribosyltransferase (EC 2.4.2.7). Genes: MCYN0731 (MCYN_0731, L0RUZ3)
  AMP + diphosphate = 5-phospho-alpha-D-ribose 1-diphosphate + adenine [RHEA:16609]
